L-leucine biosynthesis in Palleronia aestuarii

Class: Amino-acid biosynthesis. Proteins placed by automatic annotation (unreviewed entries).

Sub-pathway: L-leucine from 3-methyl-2-oxobutanoate
Step 1 of 4: 2-isopropylmalate synthase (EC 2.3.3.13). Genes: leuA (LX81_01059, A0A2W7NK21)
  3-methyl-2-oxobutanoate + acetyl-CoA + H2O = (2S)-2-isopropylmalate + CoA + H(+) [RHEA:21524]
Step 2 of 4: 3-isopropylmalate dehydratase (EC 4.2.1.33). Genes: leuC (LX81_02699, A0A2W7N4W1), leuD (LX81_01740, A0A2W7NAK4), leuC (LX81_01745, A0A2W7NBW5), LX81_02698 (A0A2W7Q003)
  (2R,3S)-3-isopropylmalate = (2S)-2-isopropylmalate [RHEA:32287]
Step 3 of 4: 3-isopropylmalate dehydrogenase (EC 1.1.1.85). Genes: leuB (LX81_01738, A0A2W7NUS4)
  (2R,3S)-3-isopropylmalate + NAD(+) = 4-methyl-2-oxopentanoate + CO2 + NADH [RHEA:32271]
Step 4 of 4: branched-chain-amino-acid transaminase (EC 2.6.1.42). Genes: ilvE (LX81_03807, A0A2W7MV29)
  L-isoleucine + 2-oxoglutarate = (S)-3-methyl-2-oxopentanoate + L-glutamate [RHEA:24801]
  L-valine + 2-oxoglutarate = 3-methyl-2-oxobutanoate + L-glutamate [RHEA:24813]
  L-leucine + 2-oxoglutarate = 4-methyl-2-oxopentanoate + L-glutamate [RHEA:18321]
